A KEGG organism pathway
Organism: Phalaenopsis equestris (Eukaryotes > Plants > Monocots > Orchid family)
Genes are placed on KEGG's reference pathway by orthology. The organism may not use every step.

[Reactions]
* Delta1-Piperideine-2-carboxylate => L-Pipecolate. L-Pipecolate + NAD+ <=> Delta1-Piperideine-2-carboxylate + NADH + H+ (R02201, EC 1.5.1.1). Catalysed by 1-piperideine-2-carboxylate/1-pyrroline-2-carboxylate reductase [NAD(P)H]: 110038165.
* Delta1-Piperideine-2-carboxylate => L-Pipecolate. L-Pipecolate + NADP+ <=> Delta1-Piperideine-2-carboxylate + NADPH + H+ (R02203, EC 1.5.1.1). Catalysed by 1-piperideine-2-carboxylate/1-pyrroline-2-carboxylate reductase [NAD(P)H]: 110038165.
* Cadaverine => 5-Aminopentanal. Cadaverine + H2O + Oxygen <=> 5-Aminopentanal + Ammonia + Hydrogen peroxide (R06740, EC 1.4.3.21). Catalysed by primary-amine oxidase: 110021265, 110025500, 110027977, 110035221, 110036307.
* L-Phenylalanine <=> Phenylpyruvate. L-Phenylalanine + 2-Oxoglutarate <=> Phenylpyruvate + L-Glutamate (R00694, EC 2.6.1.1, 2.6.1.5, 2.6.1.9). Catalysed by aspartate aminotransferase, chloroplastic: 110029155; tyrosine aminotransferase: 110019341, 110030433; histidinol-phosphate aminotransferase: 110023716, 110036084; aspartate aminotransferase, cytoplasmic: 110020645; aspartate aminotransferase, mitochondrial: 110029779; bifunctional aspartate aminotransferase and glutamate/aspartate-prephenate aminotransferase: 110020052.
* N-Methylputrescine => 1-Methylpyrrolinium. N-Methylputrescine + Oxygen + H+ <=> 1-Methylpyrrolinium + Hydrogen peroxide + Ammonia (R04027, EC 1.4.3.21). Catalysed by primary-amine oxidase: 110021265, 110025500, 110027977, 110035221, 110036307.
* Tropinone => Tropine. Tropine + NADP+ <=> Tropinone + NADPH + H+ (R02832, EC 1.1.1.206). Catalysed by tropinone reductase I: 110018490, 110028074, 110031342, 110031343, 110031366, 110031373, 110031389.
* Links Nicotinate and N-Methylnicotinate. S-Adenosyl-L-methionine + Nicotinate <=> S-Adenosyl-L-homocysteine + N-Methylnicotinate (R01721, EC 2.1.1.7). Catalysed by nicotinate N-methyltransferase: 110018379.

This pathway is Tropane, piperidine and pyridine alkaloid biosynthesis - Phalaenopsis equestris.
KEGG pathway peq00960
Class: Metabolism > Biosynthesis of other secondary metabolites
